Organism: Arabidopsis thaliana
Source: MapMan bin assignment (MapMan store resource 532)

Genes assigned to this bin (1):
- OTP51 (endonuclease)

MapMan bin: RNA processing > organelle machinery > pre-RNA splicing > plastidial RNA splicing > splicing factor (OTP51)
Identifier: 16.6.1.1.2
Parent bin: RNA processing > organelle machinery > pre-RNA splicing > plastidial RNA splicing
